One subsystem of AGORA2 Megasphaera paucivorans DSM 16981, a genome-scale metabolic model of Megasphaera paucivorans DSM 16981, version 2.01: 8 reactions and 13 genes.
Reactions are grouped by the subsystem they have in other AGORA2 strains.

reaction | equation | compartment | EC | gene rule | PMID
lacaldehyde reductase (S-propane-1,2-diol forming) | proton + (S)-lactaldehyde + Nicotinamide adenine dinucleotide - reduced <=> (S)-propane-1,2-diol + Nicotinamide adenine dinucleotide | cytoplasm | 1.1.1.77 | BLR11_RS02355 | -
Phosphoglycolate Phosphatase | 2-phosphonatoglycolate(3-) + Water => glycolate + hydrogenphosphate | cytoplasm | 3.1.3.18 | BLR11_RS09415 or BLR11_RS06045 | -
Glycolate oxidase | glycolate + O2 => glyoxylate + Hydrogen peroxide | cytoplasm | 1.1.3.15 | (BLR11_RS13330 or BLR11_RS07350 or BLR11_RS13640 or BLR11_RS06865 or BLR11_RS12310 or BLR11_RS08190) and unknown gene | -
Glycolate oxidase | glycolate + Ubiquinone-8 => glyoxylate + Ubiquinol-8 | cytoplasm | 1.1.3.15 | (BLR11_RS06865 or BLR11_RS07350 or BLR11_RS13640 or BLR11_RS13330 or BLR11_RS08190 or BLR11_RS12310) and unknown genes | -
Glycolate oxidase | glycolate + Menaquinone 8 => glyoxylate + Menaquinol 8 | cytoplasm | 1.1.3.15 | unknown genes and (BLR11_RS06865 or BLR11_RS13330 or BLR11_RS13640 or BLR11_RS07350 or BLR11_RS08190 or BLR11_RS12310) | -
Glycolate oxidase | 2-Demethylmenaquinone 8 + glycolate => 2-Demethylmenaquinol 8 + glyoxylate | cytoplasm | 1.1.3.15 | unknown gene and (BLR11_RS06865 or BLR11_RS13640 or BLR11_RS07350 or BLR11_RS13330 or BLR11_RS08190 or BLR11_RS12310) and unknown gene | -
tartronate semialdehyde reductase irreversible | 2-Hydroxy-3-oxopropanoate + proton + Nicotinamide adenine dinucleotide - reduced => D-glycerate + Nicotinamide adenine dinucleotide | cytoplasm | - | BLR11_RS13520 or BLR11_RS01805 or BLR11_RS12080 or BLR11_RS08930 | -
tartronate semialdehyde reductase, NADP | 2-Hydroxy-3-oxopropanoate + proton + Nicotinamide adenine dinucleotide phosphate - reduced <=> D-glycerate + Nicotinamide adenine dinucleotide phosphate | cytoplasm | 1.1.1.60 | BLR11_RS01805 or BLR11_RS12080 or BLR11_RS13520 or BLR11_RS08930 | -

Genes: BLR11_RS13330, BLR11_RS07350, BLR11_RS13640, BLR11_RS06865, BLR11_RS12310, BLR11_RS08190, BLR11_RS02355, BLR11_RS09415, BLR11_RS06045, BLR11_RS13520, BLR11_RS01805, BLR11_RS12080, BLR11_RS08930

Subsystem: Glyoxylate and dicarboxylate metabolism